MapMan bin: Coenzyme metabolism > tetrapyrrol biosynthesis > 5-aminolevulinic acid formation > glutamyl-tRNA reductase regulation > regulatory factor (FLU)
Species: Arabidopsis thaliana
Database: MapMan bin assignment (PLAZA 5.0)
Identifier: 7.12.1.3.1
Parent bin: Coenzyme metabolism > tetrapyrrol biosynthesis > 5-aminolevulinic acid formation > glutamyl-tRNA reductase regulation

Genes assigned to this bin (1):
- FLU (Tetratricopeptide repeat (TPR)-like superfamily protein)
